Pathway: Porphyrin metabolism - Porphyromonas cangingivalis
KEGG pathway pcag00860
Organism: Porphyromonas cangingivalis (Prokaryotes > Bacteria > Bacteroidota > Porphyromonas)
Derived from the reference map by orthology, which does not show that the pathway is active here.
Class: Metabolism > Metabolism of cofactors and vitamins

Porphyrins are a group of chemical compounds with the backbone ring structure consisting of four linked pyrrole units. Metal complexes of porphyrins, as well as those of corrinoids with the one-carbon shorter ring structure, play important biological roles. They include iron-containing heme, magnesium-containing chlorophyll, nickel-containing coenzyme F430 and cobalt-containing cobamide (such as vitamin B12 coenzyme) as shown in this map.

Cobalamin biosynthesis, cobyrinate a,c-diamide => cobalamin (module M00122, complete in this genome):
1. Cob(II)yrinate a,c diamide => Adenosyl cobyrinate a,c diamide. 2 ATP + 2 Cob(II)yrinate a,c diamide + [Reduced NADPH---hemoprotein reductase] <=> 2 Triphosphate + 2 Adenosyl cobyrinate a,c diamide + [Oxidized NADPH---hemoprotein reductase] (R12184, EC 2.5.1.17). Catalysed by cob(I)alamin adenosyltransferase: yvqK (NCTC12856_01331); cob(I)alamin adenosyltransferase: btuR (NCTC12856_00607).
2. Adenosyl cobyrinate a,c diamide => Adenosyl cobyrinate hexaamide. Adenosyl cobyrinate a,c diamide + 4 L-Glutamine + 4 ATP + 4 H2O <=> Adenosyl cobyrinate hexaamide + 4 L-Glutamate + 4 Orthophosphate + 4 ADP (R05225, EC 6.3.5.10). Catalysed by adenosylcobyric acid synthase: cobQ (NCTC12856_00653).
3. Adenosyl cobyrinate hexaamide => Adenosyl cobinamide. ATP + Adenosyl cobyrinate hexaamide + (R)-1-Aminopropan-2-ol <=> ADP + Orthophosphate + Adenosyl cobinamide (R07302, EC 6.3.1.10). Catalysed by adenosylcobinamide-phosphate synthase: NCTC12856_00655.
4. Adenosyl cobinamide => Adenosyl cobinamide phosphate. Adenosyl cobinamide + ATP <=> Adenosyl cobinamide phosphate + ADP (R05221, EC 2.7.1.156). Catalysed by adenosylcobinamide kinase / adenosylcobinamide-phosphate guanylyltransferase: cobP (NCTC12856_00649). Alternatively: Adenosyl cobinamide + GTP <=> Adenosyl cobinamide phosphate + GDP (R06558, EC 2.7.1.156). Catalysed by adenosylcobinamide kinase / adenosylcobinamide-phosphate guanylyltransferase: cobP.
- Alternative to steps 3-4: Adenosyl cobyrinate hexaamide => Adenosyl cobinamide phosphate. Adenosyl cobyrinate hexaamide + D-1-Aminopropan-2-ol O-phosphate + ATP <=> Adenosyl cobinamide phosphate + ADP + Orthophosphate (R06529, EC 6.3.1.10). Catalysed by adenosylcobinamide-phosphate synthase: NCTC12856_00655.
5. Adenosyl cobinamide phosphate => Adenosine-GDP-cobinamide. Adenosyl cobinamide phosphate + GTP <=> Adenosine-GDP-cobinamide + Diphosphate (R05222, EC 2.7.7.62). Catalysed by adenosylcobinamide kinase / adenosylcobinamide-phosphate guanylyltransferase: cobP.
6. New starting compound: Dimethylbenzimidazole => N1-(5-Phospho-alpha-D-ribosyl)-5,6-dimethylbenzimidazole. Nicotinate D-ribonucleotide + Dimethylbenzimidazole <=> Nicotinate + N1-(5-Phospho-alpha-D-ribosyl)-5,6-dimethylbenzimidazole + H+ (R04148, EC 2.4.2.21). Catalysed by nicotinate-nucleotide--dimethylbenzimidazole phosphoribosyltransferase: cobT (NCTC12856_00650).
7. N1-(5-Phospho-alpha-D-ribosyl)-5,6-dimethylbenzimidazole => alpha-Ribazole. N1-(5-Phospho-alpha-D-ribosyl)-5,6-dimethylbenzimidazole + H2O <=> alpha-Ribazole + Orthophosphate (R04594, EC 3.1.3.73). Catalysed by alpha-ribazole phosphatase: NCTC12856_00458, NCTC12856_00652.
8. Adenosine-GDP-cobinamide + alpha-Ribazole => Cobamide coenzyme. Cobamide coenzyme + GMP <=> Adenosine-GDP-cobinamide + alpha-Ribazole (R05223, EC 2.7.8.26). Catalysed by adenosylcobinamide-GDP ribazoletransferase: NCTC12856_00651.

Siroheme biosynthesis, glutamyl-tRNA => siroheme (module M00846, complete in this genome):
1. L-Glutamyl-tRNA(Glu) => (S)-4-Amino-5-oxopentanoate. L-Glutamyl-tRNA(Glu) + NADPH + H+ <=> (S)-4-Amino-5-oxopentanoate + tRNA(Glu) + NADP+ (R04109, EC 1.2.1.70). Catalysed by glutamyl-tRNA reductase: hemA (NCTC12856_00732).
2. (S)-4-Amino-5-oxopentanoate => 5-Aminolevulinate. 5-Aminolevulinate <=> (S)-4-Amino-5-oxopentanoate (R02272, EC 5.4.3.8). Catalysed by glutamate-1-semialdehyde 2,1-aminomutase: hemL (NCTC12856_00728).
3. 5-Aminolevulinate => Porphobilinogen. 2 5-Aminolevulinate <=> Porphobilinogen + 2 H2O (R00036, EC 4.2.1.24). Catalysed by porphobilinogen synthase: hemB (NCTC12856_00729).
4. Porphobilinogen => Hydroxymethylbilane. 4 Porphobilinogen + H2O <=> Hydroxymethylbilane + 4 Ammonia (R00084, EC 2.5.1.61). Catalysed by hydroxymethylbilane synthase: hemC (NCTC12856_00731).
5. Hydroxymethylbilane => Uroporphyrinogen III. Hydroxymethylbilane <=> Uroporphyrinogen III + H2O (R03165, EC 4.2.1.75). Catalysed by uroporphyrinogen-III synthase: NCTC12856_00730, NCTC12856_00954; uroporphyrinogen III methyltransferase / synthase: cysG (NCTC12856_01943).
6. Uroporphyrinogen III => Precorrin 2. 2 S-Adenosyl-L-methionine + Uroporphyrinogen III <=> 2 S-Adenosyl-L-homocysteine + Precorrin 2 (R03194, EC 2.1.1.107). Catalysed by uroporphyrin-III C-methyltransferase / precorrin-2 dehydrogenase / sirohydrochlorin ferrochelatase: nikO (NCTC12856_01944); uroporphyrinogen III methyltransferase / synthase: cysG.
7. Precorrin 2 => Sirohydrochlorin. Precorrin 2 + NAD+ <=> Sirohydrochlorin + NADH + H+ (R03947, EC 1.3.1.76). Catalysed by uroporphyrin-III C-methyltransferase / precorrin-2 dehydrogenase / sirohydrochlorin ferrochelatase: nikO.
8. Sirohydrochlorin => Siroheme. Siroheme + 2 H+ <=> Fe2+ + Sirohydrochlorin (R02864, EC 4.99.1.4). Catalysed by uroporphyrin-III C-methyltransferase / precorrin-2 dehydrogenase / sirohydrochlorin ferrochelatase: nikO.

Heme biosynthesis, plants and bacteria, glutamate => heme (module M00121, partly present):
1. L-Glutamate => L-Glutamyl-tRNA(Glu). Reaction R05578. No gene is listed for this step.
2. L-Glutamyl-tRNA(Glu) => (S)-4-Amino-5-oxopentanoate. Reaction R04109 (hemA), as in step 1 of module M00846.
3. (S)-4-Amino-5-oxopentanoate => 5-Aminolevulinate. Reaction R02272 (hemL), as in step 2 of module M00846.
4. 5-Aminolevulinate => Porphobilinogen. Reaction R00036 (hemB), as in step 3 of module M00846.
5. Porphobilinogen => Hydroxymethylbilane. Reaction R00084 (hemC), as in step 4 of module M00846.
6. Hydroxymethylbilane => Uroporphyrinogen III. Reaction R03165 (NCTC12856_00730, NCTC12856_00954, cysG), as in step 5 of module M00846.
7. Uroporphyrinogen III => Coproporphyrinogen III. Uroporphyrinogen III <=> Coproporphyrinogen III + 4 CO2 (R03197, EC 4.1.1.37). Catalysed by uroporphyrinogen decarboxylase: hemE (NCTC12856_01670).
8. Coproporphyrinogen III => Protoporphyrinogen IX. Coproporphyrinogen III + 2 S-Adenosyl-L-methionine <=> Protoporphyrinogen IX + 2 CO2 + 2 L-Methionine + 2 5'-Deoxyadenosine (R06895, EC 1.3.98.3). Catalysed by oxygen-independent coproporphyrinogen III oxidase: hemN_1 (NCTC12856_00327).
9. Protoporphyrinogen IX => Protoporphyrin. Protoporphyrinogen IX + 3 Oxygen <=> Protoporphyrin + 3 Hydrogen peroxide (R03222, EC 1.3.3.4). Catalysed by protoporphyrinogen/coproporphyrinogen III oxidase: hemY (NCTC12856_00660).
10. Protoporphyrin => Heme. Protoporphyrin + Fe2+ <=> Heme + 2 H+ (R00310, EC 4.98.1.1). Catalysed by protoporphyrin/coproporphyrin ferrochelatase: hemH (NCTC12856_01294).

Heme biosynthesis, bacteria, glutamyl-tRNA => coproporphyrin III => heme (module M00926, partly present):
1. L-Glutamyl-tRNA(Glu) => (S)-4-Amino-5-oxopentanoate. Reaction R04109 (hemA), as in step 1 of module M00846.
2. (S)-4-Amino-5-oxopentanoate => 5-Aminolevulinate. Reaction R02272 (hemL), as in step 2 of module M00846.
3. 5-Aminolevulinate => Porphobilinogen. Reaction R00036 (hemB), as in step 3 of module M00846.
4. Porphobilinogen => Hydroxymethylbilane. Reaction R00084 (hemC), as in step 4 of module M00846.
5. Hydroxymethylbilane => Uroporphyrinogen III. Reaction R03165 (NCTC12856_00730, NCTC12856_00954, cysG), as in step 5 of module M00846.
6. Uroporphyrinogen III => Coproporphyrinogen III. Reaction R03197 (hemE), as in step 7 of module M00121.
7. Coproporphyrinogen III => Coproporphyrin III. Coproporphyrinogen III + 3 Oxygen <=> Coproporphyrin III + 3 Hydrogen peroxide (R04178, EC 1.3.3.15). Catalysed by protoporphyrinogen/coproporphyrinogen III oxidase: hemY.
8. Coproporphyrin III => Fe-coproporphyrin III. Fe-coproporphyrin III + 2 H+ <=> Coproporphyrin III + Fe2+ (R11329, EC 4.99.1.9). Catalysed by protoporphyrin/coproporphyrin ferrochelatase: hemH.
9. Fe-coproporphyrin III => Heme. Reaction R11522. No gene is listed for this step.

Further reactions:
- Sirohydrochlorin => Cobalt-sirohydrochlorin. Sirohydrochlorin + Cobalt ion <=> Cobalt-sirohydrochlorin + 2 H+ (R05807, EC 4.99.1.3). Catalysed by sirohydrochlorin cobaltochelatase: cbiK (NCTC12856_01948).
- Cobalt-sirohydrochlorin => Cobalt-factor III. Cobalt-sirohydrochlorin + S-Adenosyl-L-methionine <=> Cobalt-factor III + S-Adenosyl-L-homocysteine (R05808, EC 2.1.1.151). Catalysed by precorrin-2/cobalt-factor-2 C20-methyltransferase: cbiL (NCTC12856_00423).
- Cobalt-factor III => Cobalt-precorrin 4. S-Adenosyl-L-methionine + Cobalt-factor III + Reduced acceptor <=> S-Adenosyl-L-homocysteine + Cobalt-precorrin 4 + Acceptor (R11580, EC 2.1.1.272). Catalysed by cobalt-factor III methyltransferase: cbiH (NCTC12856_00426).
- Cobalt-precorrin 5B => Cobalt-precorrin 6. Cobalt-precorrin 5B + S-Adenosyl-L-methionine <=> Cobalt-precorrin 6 + S-Adenosyl-L-homocysteine (R07773, EC 2.1.1.195). Catalysed by cobalt-precorrin-5B (C1)-methyltransferase: cobK (NCTC12856_00422).
- Cobalt-dihydro-precorrin 6 => Cobalt-precorrin 7. Cobalt-dihydro-precorrin 6 + S-Adenosyl-L-methionine <=> Cobalt-precorrin 7 + S-Adenosyl-L-homocysteine + CO2 (R07774, EC 2.1.1.196). Catalysed by precorrin-6B C5,15-methyltransferase / cobalt-precorrin-6B C5,C15-methyltransferase: cobL (NCTC12856_00425).
- Cobalt-precorrin 7 => Cobalt-precorrin 8. Cobalt-precorrin 7 + S-Adenosyl-L-methionine <=> Cobalt-precorrin 8 + S-Adenosyl-L-homocysteine (R07775, EC 2.1.1.289). Catalysed by precorrin-6B C5,15-methyltransferase / cobalt-precorrin-6B C5,C15-methyltransferase: cobL.
- Precorrin 2 => Precorrin 3A. S-Adenosyl-L-methionine + Precorrin 2 <=> S-Adenosyl-L-homocysteine + Precorrin 3A + H+ (R03948, EC 2.1.1.130). Catalysed by precorrin-2/cobalt-factor-2 C20-methyltransferase: cbiL.
- Precorrin 6Y => Precorrin 8X. 2 S-Adenosyl-L-methionine + Precorrin 6Y <=> 2 S-Adenosyl-L-homocysteine + Precorrin 8X + CO2 (R05149, EC 2.1.1.132). Catalysed by precorrin-6B C5,15-methyltransferase / cobalt-precorrin-6B C5,C15-methyltransferase: cobL.
- Hydrogenobyrinate a,c diamide => Cob(II)yrinate a,c diamide. Hydrogenobyrinate a,c diamide + Cobalt ion + ATP + H2O <=> Cob(II)yrinate a,c diamide + Orthophosphate + ADP + H+ (R05227, EC 6.6.1.2). Catalysed by cobaltochelatase CobN: cobN_1 (NCTC12856_00130), cobN_2 (NCTC12856_01968).
- Cob(I)yrinate a,c diamide => Adenosyl cobyrinate a,c diamide. Cob(I)yrinate a,c diamide + ATP <=> Adenosyl cobyrinate a,c diamide + Triphosphate (R05220, EC 2.5.1.17). Catalysed by cob(I)alamin adenosyltransferase: yvqK; cob(I)alamin adenosyltransferase: btuR.
- Uroporphyrinogen I => Coproporphyrinogen I. Uroporphyrinogen I <=> Coproporphyrinogen I + 4 CO2 (R04972, EC 4.1.1.37). Catalysed by uroporphyrinogen decarboxylase: hemE.
- Protoporphyrin => Magnesium protoporphyrin. ATP + Protoporphyrin + Magnesium cation + H2O <=> ADP + Orthophosphate + Magnesium protoporphyrin + 2 H+ (R03877, EC 6.6.1.1). Catalysed by magnesium chelatase subunit D: bchD (NCTC12856_00132).
- Adenosyl cobinamide => Adenosyl cobyrinate hexaamide. Adenosyl cobyrinate hexaamide + (R)-1-Aminopropan-2-ol <=> Adenosyl cobinamide + H2O (R05226, EC 3.5.1.90). Catalysed by adenosylcobinamide hydrolase: NCTC12856_00133.
- Cob(I)alamin => Cobamide coenzyme. ATP + Cob(I)alamin <=> Triphosphate + Cobamide coenzyme (R01492, EC 2.5.1.17). Catalysed by cob(I)alamin adenosyltransferase: yvqK; cob(I)alamin adenosyltransferase: btuR.
- L-Threonine O-3-phosphate => D-1-Aminopropan-2-ol O-phosphate. L-Threonine O-3-phosphate <=> D-1-Aminopropan-2-ol O-phosphate + CO2 (R06530, EC 4.1.1.81). Catalysed by threonine-phosphate decarboxylase: cobD_1 (NCTC12856_00592), cobD_2 (NCTC12856_00654).
- Cobinamide => Adenosyl cobinamide. ATP + Cobinamide <=> Triphosphate + Adenosyl cobinamide (R07268, EC 2.5.1.17). Catalysed by cob(I)alamin adenosyltransferase: yvqK; cob(I)alamin adenosyltransferase: btuR.

Modules complete in this genome:
- Cobalamin biosynthesis, cobyrinate a,c-diamide => cobalamin (M00122)
- Siroheme biosynthesis, glutamyl-tRNA => siroheme (M00846)
